# Cell wall organisation > hemicellulose > heteromannan > biosynthesis

Organism: Oryza alta
Source: MapMan bin assignment (PLAZA 5.0)

Cell wall organisation > hemicellulose > heteromannan > biosynthesis > mannan synthase activities (30):
- GWHGAZTO000695
- GWHGAZTO008463
- GWHGAZTO009991
- GWHGAZTO015413
- GWHGAZTO016952
- GWHGAZTO020755
- GWHGAZTO024288
- GWHGAZTO036635
- GWHGAZTO037667
- GWHGAZTO038896
- GWHGAZTO039708
- GWHGAZTO045169
- GWHGAZTO046810
- GWHGAZTO048109
- GWHGAZTO048642
- GWHGAZTO052849
- GWHGAZTO060801
- GWHGAZTO062229
- GWHGAZTO067391
- GWHGAZTO072378
- GWHGAZTO074433
- GWHGAZTO085533
- GWHGAZTO086503
- GWHGAZTO087588
- GWHGAZTO088468
- GWHGAZTO092683
- GWHGAZTO093645
- GWHGAZTO094685
- GWHGAZTO095240
- GWHGAZTO099241

Cell wall organisation > hemicellulose > heteromannan > biosynthesis > mannan biosynthesis accessory protein (2):
- GWHGAZTO098553
- GWHGAZTO052133

Cell wall organisation > hemicellulose > heteromannan > biosynthesis > galactoglucomannan galactosyltransferase (MUCI10) (4):
GWHGAZTO020517, GWHGAZTO064417, GWHGAZTO012344, GWHGAZTO072157

Identifier: 21.2.3.1
Parent bin: Cell wall organisation > hemicellulose > heteromannan
Child terms with annotated genes: Cell wall organisation > hemicellulose > heteromannan > biosynthesis > mannan synthase activities (30); Cell wall organisation > hemicellulose > heteromannan > biosynthesis > mannan biosynthesis accessory protein (2); Cell wall organisation > hemicellulose > heteromannan > biosynthesis > galactoglucomannan galactosyltransferase (MUCI10) (4)
